# Protein biosynthesis > translation initiation > mRNA loading > eIF4F mRNA unwinding complex > component eIF4G

Organism: Quercus lobata
Source: MapMan bin assignment (PLAZA 5.0)

Genes assigned to this bin (3):
- LOC115986835 (eukaryotic translation initiation factor 4G-like)
- QL04p027147
- LOC115986935 (eukaryotic translation initiation factor 4G-like)

Identifier: 17.4.2.3.2
Parent bin: Protein biosynthesis > translation initiation > mRNA loading > eIF4F mRNA unwinding complex
